Cyanoamino acid metabolism - Metabacillus endolithicus
KEGG pathway menl00460
Organism: Metabacillus endolithicus (Prokaryotes > Bacteria > Bacilli > Metabacillus)
Genes are placed on KEGG's reference pathway by orthology. The organism may not use every step.
Class: Metabolism > Metabolism of other amino acids

## Reactions
- L-Aspartate => L-Asparagine. ATP + L-Aspartate + Ammonia <=> AMP + Diphosphate + L-Asparagine (R00483, EC 6.3.1.1). Catalysed by aspartate--ammonia ligase: asnA (MVE64_15560), MVE64_21205.
- L-Asparagine => L-Aspartate. L-Asparagine + H2O <=> L-Aspartate + Ammonia (R00485, EC 3.5.1.1). Catalysed by L-asparaginase: MVE64_00135.
- 3-Cyano-L-alanine => gamma-Glutamyl-beta-cyanoalanine. 3-Cyano-L-alanine + L-Glutamate <=> gamma-Glutamyl-beta-cyanoalanine + H2O (R03970, EC 2.3.2.2). Catalysed by gamma-glutamyltranspeptidase / glutathione hydrolase: ggt (MVE64_20500).
- 3-Aminopropiononitrile => gamma-Glutamyl-beta-aminopropiononitrile. 3-Aminopropiononitrile + L-Glutamate <=> gamma-Glutamyl-beta-aminopropiononitrile + H2O (R03971, EC 2.3.2.2). Catalysed by gamma-glutamyltranspeptidase / glutathione hydrolase: ggt.
- Dhurrin => (S)-4-Hydroxymandelonitrile. Dhurrin + H2O <=> (S)-4-Hydroxymandelonitrile + beta-D-Glucose (R10035, EC 3.2.1.21). Catalysed by beta-glucosidase: MVE64_12320, MVE64_19750.
- Glycine <=> L-Serine. 5,10-Methylenetetrahydrofolate + Glycine + H2O <=> Tetrahydrofolate + L-Serine (R00945, EC 2.1.2.1). Catalysed by glycine hydroxymethyltransferase: MVE64_12100.
- Prunasin => Mandelonitrile. Prunasin + H2O <=> Mandelonitrile + D-Glucose (R02558, EC 3.2.1.21). Catalysed by beta-glucosidase: MVE64_12320, MVE64_19750.
- Amygdalin => Prunasin. Prunasin + D-Glucose <=> Amygdalin + H2O (R02985, EC 3.2.1.21). Catalysed by beta-glucosidase: MVE64_12320, MVE64_19750.
- Lotaustralin => (2R)-2-Hydroxy-2-methylbutanenitrile. Lotaustralin + H2O <=> (2R)-2-Hydroxy-2-methylbutanenitrile + beta-D-Glucose (R10039, EC 3.2.1.21). Catalysed by beta-glucosidase: MVE64_12320, MVE64_19750.
- Linamarin => Acetone cyanohydrin. Linamarin + H2O <=> Acetone cyanohydrin + beta-D-Glucose (R10040, EC 3.2.1.21). Catalysed by beta-glucosidase: MVE64_12320, MVE64_19750.
